# GDF11
Organism: Bos taurus

Receptors in cell-cell communication lists:
- ACVR1B: listed by ConnectomeDB2025; inferred from the human pair; PMID 12414726
- ACVR1C: listed by ConnectomeDB2025; inferred from the human pair; PMID 16845371
- ACVR2A (Activin receptor type-2A): listed by ConnectomeDB2025; inferred from the human pair; PMID 12414726, 35643319
- ACVR2B (Activin receptor type-2B): listed by ConnectomeDB2025; inferred from the human pair; PMID 12414726
- TGFBR1 (TGF-beta receptor type-1): listed by ConnectomeDB2025; inferred from the human pair; PMID 16845371